Organism: Sequoiadendron giganteum
Source: MapMan bin assignment (PLAZA 5.0)

Genes assigned to this bin (1):
- SEGI_34901

MapMan bin: Protein biosynthesis > organelle machinery > plastidial ribosome > small ribosomal subunit proteome > component psRPS6
Identifier: 17.7.2.2.6
Parent bin: Protein biosynthesis > organelle machinery > plastidial ribosome > small ribosomal subunit proteome
